N-glycan trimming in the ER and Calnexin/Calreticulin cycle

Organism: Mus musculus
Source: Reactome R-MMU-532668; GO: protein folding (GO:0006457)

Inferred computationally, by protein orthology, from the curated human pathway; names of forms and residue numbers follow that pathway's proteins.

Evidence (PubMed): 18303019

Part of: Asparagine N-linked glycosylation
Child pathways:
- Calnexin/calreticulin cycle

Steps (the source gives no order):

Reaction 1: Deglycosylation complex hydrolyses N-glycans from unfolded glycoproteins
H2O + Ub-unfolded protein:(GlcNAc)2 (Man)9-5 => unfolded protein + (GlcNAc)2 (Man)9-5
Location: cytosol
Catalyst: Deglycosylation complex [endoplasmic reticulum membrane], peptide-N4-(N-acetyl-beta-glucosaminyl)asparagine amidase activity (active unit: NGLY1) (EC 3.5.1.52)
Where:
  Ub-unfolded protein:(GlcNAc)2 (Man)9-5 = complex of unfolded protein:(GlcNAc)2 (Man)9-5, ubiquitin
  unfolded protein:(GlcNAc)2 (Man)9-5 = any of unfolded protein:(GlcNAc)2 (Man)9, unfolded protein:(GlcNAc)2 (Man)5, unfolded protein:(GlcNAc)2 (Man)8a, unfolded protein:(GlcNAc)2 (Man)8b, unfolded protein:(GlcNAc)2 (Man)8c
  unfolded protein:(GlcNAc)2 (Man)9 = complex of unfolded protein, (GlcNAc)2 (Man)9
  (GlcNAc)2 (Man)9 = N-{alpha-Man-(1->3)-[alpha-Man-(1->2)-alpha-Man-(1->6)]-alpha-Man-(1->6)-[alpha-Man-(1->6)-[alpha-Man-(1->2)-alpha-Man-(1->2)]-alpha-Man-(1->3)]-beta-Man-(1->4)-beta-GlcnAc-(1->4)-beta-GlcNAc}-L-Asn residue
  unfolded protein:(GlcNAc)2 (Man)5 = complex of unfolded protein, (GlcNAc)2 (Man)5
  (GlcNAc)2 (Man)5 = N-{alpha-Man-(1->3)-[alpha-Man-(1->3)-[alpha-Man-(1->6)]-alpha-Man-(1->6)]-beta-Man-(1->4)-beta-GlcNAc-(1->4)-beta-GlcNac}-L-Asn residue
  unfolded protein:(GlcNAc)2 (Man)8a = complex of unfolded protein, (GlcNAc)2 (Man)8a
  (GlcNAc)2 (Man)8a = N(4)-{alpha-D-Man-(1->2)-alpha-D-Man-(1->3)-[alpha-D-Man-(1->2)-alpha-D-Man-(1->3)-[alpha-D-Man-(1->2)-alpha-D-Man-(1->6)]-alpha-D-Man-(1->6)]-beta-D-Man-(1->4)-beta-D-GlcNAc-(1->4)-beta-D-GlcNAc}-Asn residue
  unfolded protein:(GlcNAc)2 (Man)8b = complex of unfolded protein, (GlcNAc)2 (Man)8b
  (GlcNAc)2 (Man)8b = N(4)-{alpha-D-Manp-(1->2)-alpha-D-Manp-(1->2)-alpha-D-Manp-(1->3)-[alpha-D-Manp-(1->3)-[alpha-D-Manp-(1->2)-alpha-D-Manp-(1->6)]-alpha-D-Manp-(1->6)]-beta-D-Manp-(1->4)-beta-D-GlcpNAc-(1->4)-beta-D-GlcpNAc}-Asn residue
  unfolded protein:(GlcNAc)2 (Man)8c = complex of unfolded protein, (GlcNAc)2 (Man)8c
  (GlcNAc)2 (Man)8c = N(4)-{alpha-D-Man-(1->2)-alpha-D-Man-(1->2)-alpha-D-Man-(1->3)-[alpha-D-Man-(1->6)-[alpha-D-Man-(1->2)-alpha-D-Man-(1->3)]-alpha-D-Man-(1->6)]-beta-D-Man-(1->4)-beta-D-GlcNAc-(1->4)-beta-D-GlcNAc}-Asn residue
  ubiquitin = any of Ubiquitin (Uba52), Ubiquitin (Ubb 1), Ubiquitin (Pps27a) (Rps27a), Rps27a(77-152), Ubiquitin (Ubc 1), Ubiquitin (Ubc 2), Ubiquitin (Ubc 3), Ubiquitin related 1 (Ubc r1), Ubiquitin (Ubc 4), Ubiquitin (Ubc 5), Ubiquitin (Ubc 6), Ubiquitin (Ubc 7), Ubiquitin (Ubc 8)
  (GlcNAc)2 (Man)9-5 = any of (GlcNAc)2 (Man)5, (GlcNAc)2 (Man)8a, (GlcNAc)2 (Man)8b, (GlcNAc)2 (Man)8c, (GlcNAc)2 (Man)9
  Deglycosylation complex = complex of Psmc1, AMFR, UBXN1, NGLY1, VCP hexamer, DERL1, RAD23B
  VCP hexamer = complex of 6 VCP
Evidence (PubMed): 16055502, 26611529, 15358861, 15215856, 16168377, 15362974
Follows, from another pathway: Ub-unfolded protein:(GlcNAc)2 (Man)9-5 translocates from ERQC to cytosol (in ER Quality Control Compartment (ERQC))

Reaction 2: ENGASE hydrolyses unfolded protein:(GlcNAc)2 (Man(9-5)
H2O + Ub-unfolded protein:(GlcNAc)2 (Man)9-5 => unfolded protein:GlcNAc + GlcNAc (Man)9-5
Location: cytosol
Catalyst: ENGASE, mannosyl-glycoprotein endo-beta-N-acetylglucosaminidase activity (EC 3.2.1.96)
Where:
  GlcNAc (Man)9-5 = any of GlcNAc (Man)5, GlcNAc (Man)8a, GlcNAc (Man)8b, GlcNAc (Man)8c, GlcNAc (Man)9
  GlcNAc (Man)5 = alpha-D-Man-(1->3)-[alpha-D-Man-(1->3)-[alpha-D-Man-(1->6)]-alpha-D-Man-(1->6)]-beta-D-Man-(1->4)-beta-D-GlcNAc
  GlcNAc (Man)8a = alpha-D-Man-(1->2)-alpha-D-Man-(1->3)-[alpha-D-Man-(1->2)-alpha-D-Man-(1->3)-[alpha-D-Man-(1->2)-alpha-D-Man-(1->6)]-alpha-D-Man-(1->6)]-beta-D-Man-(1->4)-beta-D-GlcNAc
  GlcNAc (Man)8b = alpha-D-Man-(1->2)-alpha-D-Man-(1->2)-alpha-D-Man-(1->3)-[alpha-D-Man-(1->3)-[alpha-D-Man-(1->2)-alpha-D-Man-(1->6)]-alpha-D-Man-(1->6)]-beta-D-Man-(1->4)-beta-D-GlcNAc
  GlcNAc (Man)8c = alpha-D-Man-(1->2)-alpha-D-Man-(1->2)-alpha-D-Man-(1->3)-[alpha-D-Man-(1->6)-[alpha-D-Man-(1->2)-alpha-D-Man-(1->3)]-alpha-D-Man-(1->6)]-beta-D-Man-(1->4)-beta-D-GlcNAc
  GlcNAc (Man)9 = alpha-D-Man-(1->2)-alpha-D-Man-(1->2)-alpha-D-Man-(1->3)-[alpha-D-Man-(1->2)-alpha-D-Man-(1->3)-[alpha-D-Man-(1->2)-alpha-D-Man-(1->6)]-alpha-D-Man-(1->6)]-beta-D-Man-(1->4)-beta-D-GlcNAc
Evidence (PubMed): 12114544
Follows, from another pathway: Ub-unfolded protein:(GlcNAc)2 (Man)9-5 translocates from ERQC to cytosol (in ER Quality Control Compartment (ERQC))

Participating genes (sub-pathways included) (15): Amfr, Calr, Canx, Derl1, Engase, Ngly1, Pdia3, Psmc1, Rad23b, Rps27a, Uba52, Ubb, Ubc, Ubxn1, Vcp